3-deoxy-D-manno-octulosonate biosynthesis in Marivivens niveibacter

Class: Carbohydrate biosynthesis. Proteins placed by automatic annotation (unreviewed entries).

Sub-pathway: 3-deoxy-D-manno-octulosonate from D-ribulose 5-phosphate
Step 2 of 3: 3-deoxy-8-phosphooctulonate synthase (EC 2.5.1.55). Genes: kdsA (BVC71_14720, A0A251WUY6)
  D-arabinose 5-phosphate + phosphoenolpyruvate + H2O = 3-deoxy-alpha-D-manno-2-octulosonate-8-phosphate + phosphate [RHEA:14053]
